L-histidine biosynthesis in Lichenibacterium minor

Class: Amino-acid biosynthesis. Proteins placed by automatic annotation (unreviewed entries).

Sub-pathway: L-histidine from 5-phospho-alpha-D-ribose 1-diphosphate
Step 1 of 9: ATP phosphoribosyltransferase (EC 2.4.2.17). Genes: D3273_05885 (A0A4Q2UAQ6)
  1-(5-phospho-beta-D-ribosyl)-ATP + diphosphate = 5-phospho-alpha-D-ribose 1-diphosphate + ATP [RHEA:18473]
Step 2 of 9: phosphoribosyl-ATP diphosphatase (EC 3.6.1.31). Genes: hisE (D3273_07120, A0A4V1RUZ2)
  1-(5-phospho-beta-D-ribosyl)-ATP + H2O = 1-(5-phospho-beta-D-ribosyl)-5'-AMP + diphosphate + H(+) [RHEA:22828]
Step 3 of 9: phosphoribosyl-AMP cyclohydrolase (EC 3.5.4.19). Genes: hisI (D3273_12070, A0A4V1RUP3)
  1-(5-phospho-beta-D-ribosyl)-5'-AMP + H2O = 1-(5-phospho-beta-D-ribosyl)-5-[(5-phospho-beta-D-ribosylamino)methylideneamino]imidazole-4-carboxamide [RHEA:20049]
Step 4 of 9: 1-(5-phosphoribosyl)-5-[(5-phosphoribosylamino)methylideneamino]imidazole-4-carboxamide isomerase (EC 5.3.1.16). Genes: hisA (D3273_07135, A0A4Q2UCF1)
  1-(5-phospho-beta-D-ribosyl)-5-[(5-phospho-beta-D-ribosylamino)methylideneamino]imidazole-4-carboxamide = 5-[(5-phospho-1-deoxy-D-ribulos-1-ylimino)methylamino]-1-(5-phospho-beta-D-ribosyl)imidazole-4-carboxamide [RHEA:15469]
Step 5 of 9: imidazole glycerol-phosphate synthase (EC 4.3.2.10). Genes: hisF (D3273_07125, A0A4Q2UDC9)
  5-[(5-phospho-1-deoxy-D-ribulos-1-ylimino)methylamino]-1-(5-phospho-beta-D-ribosyl)imidazole-4-carboxamide + L-glutamine = D-erythro-1-(imidazol-4-yl)glycerol 3-phosphate + 5-amino-1-(5-phospho-beta-D-ribosyl)imidazole-4-carboxamide + L-glutamate + H(+) [RHEA:24793]
Step 5 of 9: imidazole glycerol-phosphate synthase (EC 4.3.2.10); glutaminase (EC 3.5.1.2). Genes: hisH (D3273_07140, A0A4Q2UA63)
  5-[(5-phospho-1-deoxy-D-ribulos-1-ylimino)methylamino]-1-(5-phospho-beta-D-ribosyl)imidazole-4-carboxamide + L-glutamine = D-erythro-1-(imidazol-4-yl)glycerol 3-phosphate + 5-amino-1-(5-phospho-beta-D-ribosyl)imidazole-4-carboxamide + L-glutamate + H(+) [RHEA:24793]
  L-glutamine + H2O = L-glutamate + NH4(+) [RHEA:15889]
Step 6 of 9: imidazoleglycerol-phosphate dehydratase (EC 4.2.1.19). Genes: hisB (D3273_16945, A0A4Q2U3G4)
  D-erythro-1-(imidazol-4-yl)glycerol 3-phosphate = 3-(imidazol-4-yl)-2-oxopropyl phosphate + H2O [RHEA:11040]
Step 7 of 9: histidinol-phosphate transaminase (EC 2.6.1.9). Genes: hisC (D3273_00220, A0A4Q2UER1)
  L-histidinol phosphate + 2-oxoglutarate = 3-(imidazol-4-yl)-2-oxopropyl phosphate + L-glutamate [RHEA:23744]
Step 8 of 9: histidinol-phosphatase (EC 3.1.3.15). Genes: hisN (D3273_13115, A0A4Q2U9K3)
  L-histidinol phosphate + H2O = L-histidinol + phosphate [RHEA:14465]
Step 9 of 9: histidinol dehydrogenase (EC 1.1.1.23). Genes: hisD (D3273_18855, A0A4Q2U1V2)
  L-histidinol + 2 NAD(+) + H2O = L-histidine + 2 NADH + 3 H(+) [RHEA:20641]
